Organism: Bombus bifarius. Proteins placed by automatic annotation (unreviewed entries).

Other members. Genes: LOC117211617 (A0A6P8MT47)

Pathway: phosphatidylinositol signaling pathway (signal transduction) in Bombus bifarius.
